Pathway: Atrazine degradation - Rodentibacter abscessus
KEGG pathway rabs00791
Organism: Rodentibacter abscessus (Prokaryotes > Bacteria > other Gammaproteobacteria > Rodentibacter)
Genes are placed on KEGG's reference pathway by orthology. The organism may not use every step.
Only part of this genome's gene assignments is listed here.
Class: Metabolism > Xenobiotics biodegradation and metabolism

## Reactions
- Urea => CO2. Urea + H2O <=> CO2 + 2 Ammonia (R00131, EC 3.5.1.5). Catalysed by urease subunit alpha: ureC (THUN1654_05670); urease subunit beta: ureB (THUN1654_05680); urease subunit gamma: ureA (THUN1654_05690).
- Urea => HCO3-. Urea + 2 H2O <=> HCO3- + 2 Ammonia (R13420, EC 3.5.1.5). Catalysed by urease subunit alpha: ureC; urease subunit beta: ureB; urease subunit gamma: ureA.
